L-homocysteine biosynthesis in Kaistella flava (ex Peng et al. 2021)

Class: Amino-acid biosynthesis. Proteins placed by automatic annotation (unreviewed entries).

Sub-pathway: L-homocysteine from S-adenosyl-L-homocysteine
Step 1 of 1: adenosylhomocysteinase (EC 3.13.2.1). Genes: ahcY (Q73A0000_08055, A0A7M2Y894)
  S-adenosyl-L-homocysteine + H2O = L-homocysteine + adenosine [RHEA:21708]
